Amino Acid Metabolism in Alteribacillus bidgolensis P4B CCM 7963 CECT 7998 DSM 25260 IBRC M 10614 KCTC 13821
Subsystem of EMBL GEMs Alteribacillus bidgolensis P4B CCM 7963 CECT 7998 DSM 25260 IBRC M 10614 KCTC 13821, a genome-scale metabolic model of Alteribacillus bidgolensis P4B CCM 7963 CECT 7998 DSM 25260 IBRC M 10614 KCTC 13821. It holds 3 reactions and 3 genes.
The model file names no subsystems; reactions are grouped by the subsystem or pathway that their identifiers have in BiGG, VMH, KEGG or MetaCyc, so a group may be only a fragment of its pathway.

reaction | equation | compartment | EC | gene rule | PMID
ALAD_L: L-alanine dehydrogenase | L-Alanine + H2O + NAD+ → H+ + NADH + Ammonium + Pyruvate | cytosol | 1.4.1.1 | WP_091587069.1 | -
ORNTAC: Ornithine transacetylase | N2-Acetyl-L-ornithine + L-Glutamate ⇌ N-Acetyl-L-glutamate + Ornithine | cytosol | 2.3.1.35 | WP_091587002.1 | -
PACCOAL2: Phenylacetate-CoA ligase (hydroxyphenylacetate) | ATP + CoA + 4-Hydroxyphenylacetate → AMP + Diphosphate + 4 Hydroxyphenylacetyl CoA C29H42N7O18P3S | cytosol | 6.2.1.- | WP_091584384.1 | -